Protein translocation > mitochondrion > inner mitochondrion membrane TIM translocation system > component B14-7
Panicum hallii, MapMan bin assignment (PLAZA 5.0)

Identifier: 23.2.3.8
Parent bin: Protein translocation > mitochondrion > inner mitochondrion membrane TIM translocation system

Genes assigned to this bin (2):
- Pahal.1G372400
- Pahal.2G202600
